Organism: Solanum tuberosum
Source: MapMan bin assignment (Mercator4 v7, UniTato)

Genes assigned to this bin (4):
Soltu.DM.07G013550, Soltu.DM.07G013530, Soltu.DM.07G013670, Soltu.DM.07G013540

MapMan bin: 24 > 2 > 2 > 2
Identifier: 24.2.2.2
Parent bin: Solute transport > carrier-mediated transport > MFS-type transporter superfamily
